Nicotinate and nicotinamide metabolism - Obesumbacterium proteus
KEGG pathway opo00760
Organism: Obesumbacterium proteus (Prokaryotes > Bacteria > Enterobacteria > Obesumbacterium)
Derived from the reference map by orthology, which does not show that the pathway is active here.
Class: Metabolism > Metabolism of cofactors and vitamins

NAD biosynthesis, aspartate => quinolinate => NAD (module M00115, complete in this genome):
1) L-Aspartate => Iminoaspartate. L-Aspartate + Oxygen <=> Iminoaspartate + Hydrogen peroxide (R00481, EC 1.4.3.16). Catalysed by L-aspartate oxidase: DSM2777_20580.
2) Iminoaspartate => Quinolinate. Quinolinate + 2 H2O + Orthophosphate <=> Iminoaspartate + Glycerone phosphate (R04292, EC 2.5.1.72). Catalysed by quinolinate synthase: DSM2777_12245.
3) Quinolinate => Nicotinate D-ribonucleotide. Nicotinate D-ribonucleotide + Diphosphate + CO2 <=> Quinolinate + 5-Phospho-alpha-D-ribose 1-diphosphate (R03348, EC 2.4.2.19). Catalysed by nicotinate-nucleotide pyrophosphorylase (carboxylating): DSM2777_07310.
4) Nicotinate D-ribonucleotide <=> Deamino-NAD+. ATP + Nicotinate D-ribonucleotide <=> Diphosphate + Deamino-NAD+ (R03005, EC 2.7.7.1, 2.7.7.18). Catalysed by nicotinate-nucleotide adenylyltransferase: DSM2777_11645; HTH-type transcriptional regulator, transcriptional repressor of NAD biosynthesis genes: DSM2777_06660.
5) Deamino-NAD+ => NAD+. ATP + Deamino-NAD+ + L-Glutamine + H2O <=> AMP + Diphosphate + NAD+ + L-Glutamate (R00257, EC 6.3.5.1). Catalysed by NAD+ synthase (glutamine-hydrolysing): DSM2777_07975.

Further reactions:
* Succinate semialdehyde => Succinate. Succinate semialdehyde + NAD+ + H2O <=> Succinate + NADH + H+ (R00713, EC 1.2.1.16). Catalysed by succinate-semialdehyde dehydrogenase / glutarate-semialdehyde dehydrogenase: gabD (DSM2777_06340), gabD (DSM2777_06850), gabD (DSM2777_08290), DSM2777_20300.
* Succinate semialdehyde => Succinate. Succinate semialdehyde + NADP+ + H2O <=> Succinate + NADPH + H+ (R00714, EC 1.2.1.16, 1.2.1.79). Catalysed by succinate-semialdehyde dehydrogenase / glutarate-semialdehyde dehydrogenase: gabD, DSM2777_20300.
* Nicotinate D-ribonucleotide <=> Nicotinate. Nicotinate D-ribonucleotide + Diphosphate + ADP + Orthophosphate <=> Nicotinate + 5-Phospho-alpha-D-ribose 1-diphosphate + ATP + H2O + H+ (R01724, EC 6.3.4.21). Catalysed by nicotinate phosphoribosyltransferase: DSM2777_13675.
* Nicotinate D-ribonucleotide => Nicotinate D-ribonucleoside. Nicotinate D-ribonucleotide + H2O <=> Nicotinate D-ribonucleoside + Orthophosphate (R03346, EC 3.1.3.5). Catalysed by 5'-nucleotidase: DSM2777_11775; 5'/3'-nucleotidase: DSM2777_17985, DSM2777_18005, surE (DSM2777_21490); 5'-nucleotidase / UDP-sugar diphosphatase: ushA (DSM2777_11960).
* Nicotinate D-ribonucleoside <=> Nicotinate. Nicotinate D-ribonucleoside + Orthophosphate <=> Nicotinate + alpha-D-Ribose 1-phosphate + H+ (R02295, EC 2.4.2.1). Catalysed by purine-nucleoside phosphorylase: DSM2777_12090; purine-nucleoside phosphorylase: deoD (DSM2777_21955).
* Deamino-NAD+ => Nicotinate D-ribonucleotide. Deamino-NAD+ + H2O <=> AMP + Nicotinate D-ribonucleotide (R03004, EC 3.6.1.22, 3.6.1.9). Catalysed by NAD+ diphosphatase: nudC (DSM2777_01700); nucleoside triphosphate diphosphatase: mazG (DSM2777_20425).
* Nicotinamide => Nicotinate. Nicotinamide + H2O <=> Nicotinate + Ammonia (R01268, EC 3.5.1.19). Catalysed by nicotinamidase/pyrazinamidase: DSM2777_10095.
* NAD+ => Nicotinamide D-ribonucleotide. NAD+ + H2O <=> AMP + Nicotinamide D-ribonucleotide (R00103, EC 3.6.1.22, 3.6.1.9). Catalysed by NAD+ diphosphatase: nudC; nucleoside triphosphate diphosphatase: mazG.
* Nicotinamide D-ribonucleotide <=> NAD+. ATP + Nicotinamide D-ribonucleotide <=> Diphosphate + NAD+ (R00137, EC 2.7.7.1, 2.7.7.18). Catalysed by nicotinate-nucleotide adenylyltransferase: DSM2777_11645; HTH-type transcriptional regulator, transcriptional repressor of NAD biosynthesis genes: DSM2777_06660.
* NAD+ => NADP+. ATP + NAD+ <=> ADP + NADP+ (R00104, EC 2.7.1.23). Catalysed by NAD+ kinase: ppnK (DSM2777_20610).
* NAD+ <=> NADP+. NADPH + NAD+ <=> NADP+ + NADH (R00112, EC 1.6.1.1). Catalysed by NAD(P) transhydrogenase: DSM2777_03470.
* NAD+ => Nicotinamide. NAD+ + Histone N6-acetyl-L-lysine + H2O <=> Nicotinamide + Histone-L-lysine + O-Acetyl-ADP-ribose + H+ (R10633, EC 2.3.1.286). Catalysed by NAD-dependent protein deacetylase/lipoamidase: DSM2777_14995.
* NAD+ => Nicotinamide. NAD+ + Protein N6-acetyl-L-lysine + H2O <=> Nicotinamide + Protein lysine + O-Acetyl-ADP-ribose + H+ (R10634, EC 2.3.1.286). Catalysed by NAD-dependent protein deacetylase/lipoamidase: DSM2777_14995.
* NAD+ <=> NADP+. NADPH + NAD+ + H+ <=> NADP+ + NADH + H+ (R13176, EC 7.1.1.1). Catalysed by proton-translocating NAD(P)+ transhydrogenase subunit alpha: pntA (DSM2777_16500); proton-translocating NAD(P)+ transhydrogenase subunit beta: pntB (DSM2777_16495).
* Nicotinamide D-ribonucleotide => Nicotinate D-ribonucleotide. Nicotinamide D-ribonucleotide + H2O <=> Nicotinate D-ribonucleotide + Ammonia (R02322, EC 3.5.1.42). Catalysed by nicotinamide-nucleotide amidase: DSM2777_21420.
* Nicotinamide D-ribonucleotide => Nicotinamide-beta-riboside. Nicotinamide D-ribonucleotide + H2O <=> Nicotinamide-beta-riboside + Orthophosphate (R02323, EC 3.1.3.5). Catalysed by 5'-nucleotidase: DSM2777_11775; 5'/3'-nucleotidase: DSM2777_17985, DSM2777_18005, surE; 5'-nucleotidase / UDP-sugar diphosphatase: ushA.
* Nicotinamide-beta-riboside <=> Nicotinamide. Nicotinamide-beta-riboside + Orthophosphate <=> Nicotinamide + alpha-D-Ribose 1-phosphate (R02294, EC 2.4.2.1). Catalysed by purine-nucleoside phosphorylase: DSM2777_12090; purine-nucleoside phosphorylase: deoD.
* Nicotinamide-beta-riboside => Nicotinamide D-ribonucleotide. ATP + Nicotinamide-beta-riboside <=> ADP + Nicotinamide D-ribonucleotide (R02324, EC 2.7.1.22). Catalysed by HTH-type transcriptional regulator, transcriptional repressor of NAD biosynthesis genes: DSM2777_06660.

Modules complete in this genome:
* NAD biosynthesis, aspartate => quinolinate => NAD (M00115)
